# folate mediated one-carbon metabolic pathway

Organism: Chlorocebus sabaeus
Source: Rat Genome Database Pathway Ontology annotations
Evidence codes: ISO sequence orthology

Folate mediated one-carbon metabolism represents the one-carbon transfer reactions important for de novo purine and thymidylate biosynthesis and for the remethylation of methionine in the methionine cycle and homocysteine metabolism. The methionine cycle also produces the major methyl donor for proteins, nucleic acids, lipids and other small molecules. The folate mediated one-carbon transfer and the folate cycle pathways are part of folate metabolism.

Genes annotated directly (15):
- GART (phosphoribosylglycinamide formyltransferase, phosphoribosylglycinamide synthetase, phosphoribosylaminoimidazole synthetase): ISO PMID:12450384
- TYMS (thymidylate synthetase): ISO PMID:22332074; ISO PMID:9894005
- GNMT (glycine N-methyltransferase): ISO PMID:8278367
- SHMT2 (serine hydroxymethyltransferase 2): ISO PMID:15671219; ISO PMID:3110140
- MTHFD2 (methylenetetrahydrofolate dehydrogenase (NADP+ dependent) 2, methenyltetrahydrofolate cyclohydrolase): ISO PMID:9454603
- ATIC (5-aminoimidazole-4-carboxamide ribonucleotide formyltransferase/IMP cyclohydrolase): ISO PMID:22332074; ISO PMID:9332377
- MTHFD1 (methylenetetrahydrofolate dehydrogenase, cyclohydrolase and formyltetrahydrofolate synthetase 1): ISO PMID:22332074
- MTHFR (methylenetetrahydrofolate reductase): ISO PMID:11933257
- MTR (5-methyltetrahydrofolate-homocysteine methyltransferase): ISO PMID:15845641; ISO PMID:20814827
- MTRR (5-methyltetrahydrofolate-homocysteine methyltransferase reductase): ISO PMID:20814827
- FOLH1 (folate hydrolase 1): ISO PMID:9501243
- DHFR (dihydrofolate reductase): ISO PMID:11502523; ISO PMID:22332074
- DMGDH (dimethylglycine dehydrogenase): ISO PMID:15358367
- ALDH1L1 (aldehyde dehydrogenase 1 family member L1): ISO PMID:14729668
- SHMT1 (serine hydroxymethyltransferase 1): ISO PMID:15671219; ISO PMID:3110140

Identifier: PW:0000189
Parent terms: part of folate metabolic pathway
Child terms with annotated genes: altered folate mediated one-carbon metabolic pathway (3)
